A KEGG organism pathway
Organism: Streptomyces rubrolavendulae (Prokaryotes > Bacteria > Actinomycetota > Streptomyces)
The steps and any description are KEGG's general ones. This genome's genes are matched to them by orthology.

Reaction sequence 1 (genes listed for only part of it):
1) L-Leucine <=> 4-Methyl-2-oxopentanoate. L-Leucine + 2-Oxoglutarate <=> 4-Methyl-2-oxopentanoate + L-Glutamate (R01090, EC 2.6.1.42). Catalysed by branched-chain amino acid aminotransferase: ilvE_1 (A4G23_00790), ilvE_2 (A4G23_04084).
2) 4-Methyl-2-oxopentanoate + Enzyme N6-(lipoyl)lysine => [Dihydrolipoyllysine-residue (2-methylpropanoyl)transferase] S-(3-methylbutanoyl)dihydrolipoyllysine. 4-Methyl-2-oxopentanoate + Thiamin diphosphate <=> 3-Methyl-1-hydroxybutyl-ThPP + CO2 (R07601, EC 1.2.4.4). Catalysed by 2-oxoisovalerate dehydrogenase E1 component subunit alpha: bkdA_1 (A4G23_02676), bkdA_2 (A4G23_02691); 2-oxoisovalerate dehydrogenase E1 component subunit beta: bkdB_1 (A4G23_02675), bkdB_3 (A4G23_02690). Then: 3-Methyl-1-hydroxybutyl-ThPP + Enzyme N6-(lipoyl)lysine <=> [Dihydrolipoyllysine-residue (2-methylpropanoyl)transferase] S-(3-methylbutanoyl)dihydrolipoyllysine + Thiamin diphosphate (R07602, EC 1.2.4.4). Catalysed by 2-oxoisovalerate dehydrogenase E1 component subunit alpha: bkdA_1, bkdA_2; 2-oxoisovalerate dehydrogenase E1 component subunit beta: bkdB_1, bkdB_3.
3) [Dihydrolipoyllysine-residue (2-methylpropanoyl)transferase] S-(3-methylbutanoyl)dihydrolipoyllysine => 3-Methylbutanoyl-CoA + Enzyme N6-(dihydrolipoyl)lysine. 3-Methylbutanoyl-CoA + Enzyme N6-(dihydrolipoyl)lysine <=> CoA + [Dihydrolipoyllysine-residue (2-methylpropanoyl)transferase] S-(3-methylbutanoyl)dihydrolipoyllysine (R04097, EC 2.3.1.168). Catalysed by 2-oxoisovalerate dehydrogenase E2 component (dihydrolipoyl transacylase): pdhC (A4G23_02674), bkdB_2 (A4G23_02689).
4) Enzyme N6-(dihydrolipoyl)lysine => Enzyme N6-(lipoyl)lysine. Enzyme N6-(dihydrolipoyl)lysine + NAD+ <=> Enzyme N6-(lipoyl)lysine + NADH + H+ (R07618, EC 1.8.1.4). Catalysed by dihydrolipoyl dehydrogenase: pdhD (A4G23_01363), lpdC (A4G23_02801).
5) From the product of step 3: 3-Methylbutanoyl-CoA => 3-Methylcrotonyl-CoA. 3-Methylbutanoyl-CoA + FAD <=> 3-Methylcrotonyl-CoA + FADH2 (R04095, EC 1.3.8.4, 1.3.8.7). Catalysed by acyl-CoA dehydrogenase: acrC_1 (A4G23_00475), bbsG (A4G23_00929), A4G23_05252; isovaleryl-CoA dehydrogenase: mmgC_5 (A4G23_04199).
6) 3-Methylcrotonyl-CoA => 3-Methylglutaconyl-CoA. ATP + 3-Methylcrotonyl-CoA + HCO3- <=> ADP + Orthophosphate + 3-Methylglutaconyl-CoA (R04138, EC 6.4.1.4). Catalysed by 3-methylcrotonyl-CoA carboxylase alpha subunit: accA1_1 (A4G23_01829); 3-methylcrotonyl-CoA carboxylase beta subunit: A4G23_01828.
7) 3-Methylglutaconyl-CoA <=> (S)-3-Hydroxy-3-methylglutaryl-CoA. Reaction R02085. No gene is listed for this step.
8) (S)-3-Hydroxy-3-methylglutaryl-CoA => Acetoacetate. (S)-3-Hydroxy-3-methylglutaryl-CoA <=> Acetyl-CoA + Acetoacetate (R01360, EC 4.1.3.4). Catalysed by hydroxymethylglutaryl-CoA lyase: yngG (A4G23_01830).

Reaction sequence 2:
1) Propanoyl-CoA => (S)-Methylmalonyl-CoA. ATP + Propanoyl-CoA + HCO3- <=> ADP + Orthophosphate + (S)-Methylmalonyl-CoA (R01859, EC 6.4.1.3). Catalysed by acetyl-CoA/propionyl-CoA/long-chain acyl-CoA carboxylase, biotin carboxylase, biotin carboxyl carrier protein: accC (A4G23_03612); propionyl-CoA/long-chain acyl-CoA carboxylase carboxyl transferase subunit: accD5_2 (A4G23_03617); acyl-CoA carboxylase epsilon subunit: A4G23_03616.
2) (S)-Methylmalonyl-CoA <=> (R)-Methylmalonyl-CoA. (R)-Methylmalonyl-CoA <=> (S)-Methylmalonyl-CoA (R02765, EC 5.1.99.1). Catalysed by methylmalonyl-CoA/ethylmalonyl-CoA epimerase: A4G23_03986.
3) (R)-Methylmalonyl-CoA <=> Succinyl-CoA (R00833, EC 5.4.99.2). Catalysed by methylmalonyl-CoA mutase, N-terminal domain: scpA_3 (A4G23_03551).

Further reactions:
- 3-Methyl-2-oxobutanoic acid + Thiamin diphosphate => 2-Methyl-1-hydroxypropyl-ThPP. 3-Methyl-2-oxobutanoic acid + Thiamin diphosphate <=> 2-Methyl-1-hydroxypropyl-ThPP + CO2 (R07599, EC 1.2.4.4). Catalysed by 2-oxoisovalerate dehydrogenase E1 component subunit alpha: bkdA_1, bkdA_2; 2-oxoisovalerate dehydrogenase E1 component subunit beta: bkdB_1, bkdB_3.
- 2-Methyl-1-hydroxypropyl-ThPP + Enzyme N6-(lipoyl)lysine <=> [Dihydrolipoyllysine-residue (2-methylpropanoyl)transferase] S-(2-methylpropanoyl)dihydrolipoyllysine + Thiamin diphosphate (R07600, EC 1.2.4.4). Catalysed by 2-oxoisovalerate dehydrogenase E1 component subunit alpha: bkdA_1, bkdA_2; 2-oxoisovalerate dehydrogenase E1 component subunit beta: bkdB_1, bkdB_3.
- (S)-3-Methyl-2-oxopentanoic acid + Thiamin diphosphate => 2-Methyl-1-hydroxybutyl-ThPP. (S)-3-Methyl-2-oxopentanoic acid + Thiamin diphosphate <=> 2-Methyl-1-hydroxybutyl-ThPP + CO2 (R07603, EC 1.2.4.4). Catalysed by 2-oxoisovalerate dehydrogenase E1 component subunit alpha: bkdA_1, bkdA_2; 2-oxoisovalerate dehydrogenase E1 component subunit beta: bkdB_1, bkdB_3.
- Enzyme N6-(lipoyl)lysine + 2-Methyl-1-hydroxybutyl-ThPP => [Dihydrolipoyllysine-residue (2-methylpropanoyl)transferase] S-(2-methylbutanoyl)dihydrolipoyllysine + Thiamin diphosphate. 2-Methyl-1-hydroxybutyl-ThPP + Enzyme N6-(lipoyl)lysine <=> [Dihydrolipoyllysine-residue (2-methylpropanoyl)transferase] S-(2-methylbutanoyl)dihydrolipoyllysine + Thiamin diphosphate (R07604, EC 1.2.4.4). Catalysed by 2-oxoisovalerate dehydrogenase E1 component subunit alpha: bkdA_1, bkdA_2; 2-oxoisovalerate dehydrogenase E1 component subunit beta: bkdB_1, bkdB_3.
- [Dihydrolipoyllysine-residue (2-methylpropanoyl)transferase] S-(2-methylbutanoyl)dihydrolipoyllysine => (S)-2-Methylbutanoyl-CoA + Enzyme N6-(dihydrolipoyl)lysine. (S)-2-Methylbutanoyl-CoA + Enzyme N6-(dihydrolipoyl)lysine <=> CoA + [Dihydrolipoyllysine-residue (2-methylpropanoyl)transferase] S-(2-methylbutanoyl)dihydrolipoyllysine (R03174, EC 2.3.1.168). Catalysed by 2-oxoisovalerate dehydrogenase E2 component (dihydrolipoyl transacylase): pdhC, bkdB_2.
- (S)-2-Methylbutanoyl-CoA => 2-Methylbut-2-enoyl-CoA. (S)-2-Methylbutanoyl-CoA + Acceptor <=> 2-Methylbut-2-enoyl-CoA + Reduced acceptor (R03172, EC 1.3.8.5, 1.3.8.7). Catalysed by acyl-CoA dehydrogenase: acrC_1, bbsG, A4G23_05252; short-chain 2-methylacyl-CoA dehydrogenase: mmgC_3 (A4G23_01831).
- 2-Methylbut-2-enoyl-CoA => (2S,3S)-3-Hydroxy-2-methylbutanoyl-CoA. (2S,3S)-3-Hydroxy-2-methylbutanoyl-CoA <=> 2-Methylbut-2-enoyl-CoA + H2O (R04204, EC 4.2.1.17). Catalysed by enoyl-CoA hydratase: echA8 (A4G23_04028); 3-hydroxyacyl-CoA dehydrogenase / enoyl-CoA hydratase / 3-hydroxybutyryl-CoA epimerase: fadJ_2 (A4G23_05010).
- (2S,3S)-3-Hydroxy-2-methylbutanoyl-CoA <=> 2-Methylacetoacetyl-CoA. (2S,3S)-3-Hydroxy-2-methylbutanoyl-CoA + NAD+ <=> 2-Methylacetoacetyl-CoA + NADH + H+ (R04203, EC 1.1.1.35). Catalysed by 3-hydroxyacyl-CoA dehydrogenase / enoyl-CoA hydratase / 3-hydroxybutyryl-CoA epimerase: fadJ_2.
- 2-Methylacetoacetyl-CoA => Propanoyl-CoA + Acetyl-CoA. Propanoyl-CoA + Acetyl-CoA <=> CoA + 2-Methylacetoacetyl-CoA (R00927, EC 2.3.1.16). Catalysed by acetyl-CoA acyltransferase: paaJ (A4G23_04639).
- Acetyl-CoA <=> Acetoacetyl-CoA. 2 Acetyl-CoA <=> CoA + Acetoacetyl-CoA (R00238, EC 2.3.1.16, 2.3.1.9). Catalysed by acetyl-CoA C-acetyltransferase: thlA (A4G23_02103), A4G23_03987, fadA (A4G23_05009); acetyl-CoA acyltransferase: paaJ.
- [Dihydrolipoyllysine-residue (2-methylpropanoyl)transferase] S-(2-methylpropanoyl)dihydrolipoyllysine => 2-Methylpropanoyl-CoA + Enzyme N6-(dihydrolipoyl)lysine. 2-Methylpropanoyl-CoA + Enzyme N6-(dihydrolipoyl)lysine <=> CoA + [Dihydrolipoyllysine-residue (2-methylpropanoyl)transferase] S-(2-methylpropanoyl)dihydrolipoyllysine (R02662, EC 2.3.1.168). Catalysed by 2-oxoisovalerate dehydrogenase E2 component (dihydrolipoyl transacylase): pdhC, bkdB_2.
- 2-Methylpropanoyl-CoA => 2-Methylprop-2-enoyl-CoA. 2-Methylpropanoyl-CoA + Acceptor <=> 2-Methylprop-2-enoyl-CoA + Reduced acceptor (R02661, EC 1.3.8.5, 1.3.8.7). Catalysed by acyl-CoA dehydrogenase: acrC_1, bbsG, A4G23_05252; short-chain 2-methylacyl-CoA dehydrogenase: mmgC_3.
- 2-Methylprop-2-enoyl-CoA => (S)-3-Hydroxyisobutyryl-CoA. 2-Methylprop-2-enoyl-CoA + H2O <=> (S)-3-Hydroxyisobutyryl-CoA (R04224, EC 4.2.1.17). Catalysed by enoyl-CoA hydratase: echA8; 3-hydroxyacyl-CoA dehydrogenase / enoyl-CoA hydratase / 3-hydroxybutyryl-CoA epimerase: fadJ_2.
- (S)-3-Hydroxyisobutyrate <=> (S)-Methylmalonate semialdehyde. (S)-3-Hydroxyisobutyrate + NAD+ <=> (S)-Methylmalonate semialdehyde + NADH + H+ (R05066, EC 1.1.1.31). Catalysed by 3-hydroxyisobutyrate dehydrogenase: garR (A4G23_05473).
- (S)-Methylmalonate semialdehyde => Methylmalonate. (S)-Methylmalonate semialdehyde + NAD+ + H2O <=> Methylmalonate + NADH + H+ (R03869, EC 1.2.1.3). Catalysed by aldehyde dehydrogenase (NAD+): A4G23_00950, yfmT (A4G23_03090), aldA (A4G23_03586).
- Methylmalonate => (R)-Methylmalonyl-CoA. Methylmalonate + CoA + ATP <=> (R)-Methylmalonyl-CoA + AMP + Diphosphate (R03383, EC 6.2.1.-). Catalysed by malonyl-CoA/methylmalonyl-CoA synthetase: lcfB_3 (A4G23_01544).
- 3-Methylcrotonyl-CoA <=> 3-Hydroxyisovaleryl-CoA. 3-Hydroxyisovaleryl-CoA <=> 3-Methylcrotonyl-CoA + H2O (R04137, EC 4.2.1.17). Catalysed by enoyl-CoA hydratase: echA8; 3-hydroxyacyl-CoA dehydrogenase / enoyl-CoA hydratase / 3-hydroxybutyryl-CoA epimerase: fadJ_2.
- Acetoacetate => Acetoacetyl-CoA. ATP + Acetoacetate + CoA <=> AMP + Diphosphate + Acetoacetyl-CoA (R01357, EC 6.2.1.16). Catalysed by acetoacetyl-CoA synthetase: acsA_1 (A4G23_00643).
- L-Valine <=> 3-Methyl-2-oxobutanoic acid. L-Valine + 2-Oxoglutarate <=> 3-Methyl-2-oxobutanoic acid + L-Glutamate (R01214, EC 2.6.1.42). Catalysed by branched-chain amino acid aminotransferase: ilvE_1, ilvE_2.
- L-Valine <=> 3-Methyl-2-oxobutanoic acid. L-Valine + H2O + NAD+ <=> 3-Methyl-2-oxobutanoic acid + Ammonia + NADH + H+ (R01434, EC 1.4.1.23). Catalysed by valine dehydrogenase (NAD+): vdh_1 (A4G23_02617).
- 2-Methyl-3-oxopropanoate => Propanoyl-CoA. 2-Methyl-3-oxopropanoate + CoA + NAD+ <=> Propanoyl-CoA + CO2 + NADH + H+ (R00922, EC 1.2.1.27). Catalysed by malonate-semialdehyde dehydrogenase (acetylating) / methylmalonate-semialdehyde dehydrogenase: mmsA (A4G23_01783).
- L-Isoleucine <=> (S)-3-Methyl-2-oxopentanoic acid. L-Isoleucine + 2-Oxoglutarate <=> (S)-3-Methyl-2-oxopentanoic acid + L-Glutamate (R02199, EC 2.6.1.42). Catalysed by branched-chain amino acid aminotransferase: ilvE_1, ilvE_2.
- L-3-Aminoisobutanoate <=> (S)-Methylmalonate semialdehyde. L-3-Aminoisobutanoate + 2-Oxoglutarate <=> (S)-Methylmalonate semialdehyde + L-Glutamate (R04188, EC 2.6.1.22). Catalysed by 4-aminobutyrate aminotransferase / (S)-3-amino-2-methylpropionate transaminase / 5-aminovalerate transaminase: gabT (A4G23_04212).

Compounds on the reference map, across all species:
Acetyl-CoA; Thiamin diphosphate; Succinyl-CoA; Propanoyl-CoA; L-Leucine; 3-Methyl-2-oxobutanoic acid; Acetoacetate; L-Valine; 4-Methyl-2-oxopentanoate; Acetoacetyl-CoA; 2-Methyl-3-oxopropanoate; (S)-3-Hydroxy-3-methylglutaryl-CoA; L-Isoleucine; 2-Methylpropanoyl-CoA; (S)-3-Methyl-2-oxopentanoic acid; (S)-Methylmalonyl-CoA; (R)-3-Amino-2-methylpropanoate; (R)-Methylmalonyl-CoA; Methylmalonate; 3-Methylbutanoyl-CoA; 3-Methylcrotonyl-CoA; 3-Methylglutaconyl-CoA; L-3-Aminoisobutanoate; 2-Methylacetoacetyl-CoA; 2-Methylbut-2-enoyl-CoA; 2-Methylprop-2-enoyl-CoA; (2S,3S)-3-Hydroxy-2-methylbutanoyl-CoA; Branched chain fatty acid; 3-Hydroxyisovaleryl-CoA; (S)-3-Hydroxyisobutyryl-CoA; (S)-3-Hydroxyisobutyrate; (S)-Methylmalonate semialdehyde; Enzyme N6-(lipoyl)lysine; Enzyme N6-(dihydrolipoyl)lysine; 3-Methyl-1-hydroxybutyl-ThPP; [Dihydrolipoyllysine-residue (2-methylpropanoyl)transferase] S-(3-methylbutanoyl)dihydrolipoyllysine; 2-Methyl-1-hydroxypropyl-ThPP; [Dihydrolipoyllysine-residue (2-methylpropanoyl)transferase] S-(2-methylpropanoyl)dihydrolipoyllysine; 2-Methyl-1-hydroxybutyl-ThPP; [Dihydrolipoyllysine-residue (2-methylpropanoyl)transferase] S-(2-methylbutanoyl)dihydrolipoyllysine; (S)-2-Methylbutanoyl-CoA; 3-Hydroxyisovalerate

Name of this pathway: Valine, leucine and isoleucine degradation - Streptomyces rubrolavendulae
KEGG pathway srn00280
Class: Metabolism > Amino acid metabolism

Related pathways:
- Citrate cycle (TCA cycle); Pyrimidine metabolism; Valine, leucine and isoleucine biosynthesis; Propanoate metabolism; Terpenoid backbone biosynthesis
